S phase

Organism: Olea europaea var. sylvestris
Source: Plant Reactome R-OES-9675781; GO: mitotic S phase (GO:0000084)

Inferred computationally, by protein orthology, from the curated rice pathway; names of forms and residue numbers follow that pathway's proteins.

Part of: Mitosis
Child pathways:
- Synthesis of DNA

Members (sub-pathways included) (42): OE9A001575, OE9A007482, OE9A008283, OE9A012418, OE9A013960, OE9A014354, OE9A015256, OE9A016672, OE9A016738, OE9A026221, OE9A029705, OE9A030402, OE9A032912, OE9A038501, OE9A050817, OE9A051562, OE9A056125, OE9A058082, OE9A058100, OE9A058187, OE9A064184, OE9A069053, OE9A071857, OE9A074007, OE9A075976, OE9A079986, OE9A081675, OE9A081729, OE9A082939, OE9A084875, OE9A085895, OE9A087627, OE9A088587, OE9A095590, OE9A098038, OE9A100717, OE9A101115, OE9A107658, OE9A111506, OE9A117569, OE9A117723, OE9A119459